Phytohormone action > ethylene
Miscanthus sinensis, MapMan bin assignment (PLAZA 5.0)

Identifier: 11.5
Parent bin: Phytohormone action
Child terms with annotated genes: Phytohormone action > ethylene > biosynthesis (30); Phytohormone action > ethylene > perception and signal transduction (64)

Phytohormone action > ethylene > biosynthesis (30):
Misin11G189300, Misin02G080700, Misin02G379100, Misin16G033200, MisinT136300, MisinT323200, Misin05G177800, Misin10G054400, Misin06G028500, Misin04G205100, Misin04G051600, Misin16G033100, Misin07G506600, Misin06G171700, Misin17G048000, Misin17G047900, Misin01G384400, MisinT061900, Misin19G169200, Misin16G084500, Misin03G043200, MisinT414000, Misin16G220800, Misin10G144000, MisinT577500,
Misin18G175200, Misin05G035800, MisinT547000, Misin12G196200, Misin08G295000

Phytohormone action > ethylene > perception and signal transduction (64):
Misin01G047100, Misin01G052100, Misin01G114500, Misin01G114600, Misin01G115500, Misin02G031300, Misin02G035900, Misin02G102200, Misin02G103100, Misin02G103200, Misin02G357000, Misin03G081200, Misin03G121200, Misin03G167300, Misin03G186200, Misin03G286600, Misin03G364800, Misin04G081000, Misin04G127700, Misin04G229100, Misin04G308900, Misin04G399200, Misin05G017900, Misin05G258300, Misin06G008000,
Misin06G240300, Misin06G352000, Misin06G411800, Misin06G412100, Misin07G082300, Misin07G087900, Misin07G230400, Misin07G353200, Misin07G366500, Misin07G378500, Misin08G079400, Misin08G151100, Misin08G169200, Misin08G175600, Misin08G332900, Misin09G085400, Misin10G064500, Misin11G015700, Misin11G090600, Misin11G104600, Misin12G022000, Misin12G092800, Misin12G103600, Misin13G182900, Misin14G074600,
Misin15G091100, Misin16G062400, Misin16G114400, Misin16G142100, Misin16G215800, Misin17G064000, Misin17G144600, Misin17G217300, Misin18G007800, Misin19G013900, Misin19G178200, MisinT411900, MisinT470400, MisinT544600
